LPS lipid A biosynthesis in Paenibacillus durus

Class: Bacterial outer membrane biogenesis. Proteins placed by automatic annotation (unreviewed entries).

Member: glucosamine-1-phosphate N-acetyltransferase (EC 2.3.1.157); UDP-N-acetylglucosamine diphosphorylase (EC 2.7.7.23). Genes: glmU (PDUR_00185, A0A089HHN8)
  alpha-D-glucosamine 1-phosphate + acetyl-CoA = N-acetyl-alpha-D-glucosamine 1-phosphate + CoA + H(+) [RHEA:13725]
  N-acetyl-alpha-D-glucosamine 1-phosphate + UTP + H(+) = UDP-N-acetyl-alpha-D-glucosamine + diphosphate [RHEA:13509]
